# Lipid metabolism > fatty acid biosynthesis > plastidial fatty acid synthase (ptFAS) system > acyl carrier protein (ptACP)

Organism: Carica papaya
Source: MapMan bin assignment (PLAZA 5.0)

Genes assigned to this bin (4):
Cpa.g.sc82.20, Cpa.g.sc16.107, Cpa.g.sc4.111, Cpa.g.sc117.26

Identifier: 5.1.4.1
Parent bin: Lipid metabolism > fatty acid biosynthesis > plastidial fatty acid synthase (ptFAS) system
